Proteasomal Pup-dependent pathway in Mycobacterium parascrofulaceum ATCC BAA-614

Class: Protein degradation. Proteins placed by automatic annotation (unreviewed entries).

Other members. Genes: pafA (HMPREF0591_1168, D5P4S4), prcA (HMPREF0591_1169, D5P4S5), prcB (HMPREF0591_1170, D5P4S6), pup (HMPREF0591_1171, D5P4S7), HMPREF0591_1172 (D5P4S8)
